Protoheme biosynthesis in Actinomadura luteofluorescens

Class: Porphyrin-containing compound metabolism. Proteins placed by automatic annotation (unreviewed entries).

Member: coproporphyrinogen III oxidase (coproporphyrin-forming) (EC 1.3.3.15). Genes: BJY14_007005 (A0A7Y9JJ25)
  coproporphyrinogen III + 3 O2 = coproporphyrin III + 3 H2O2 [RHEA:43436]
Member: coproporphyrin ferrochelatase (EC 4.99.1.9). Genes: cpfC (BJY14_006794, A0A7Y9JJF5)
  Fe-coproporphyrin III + 2 H(+) = coproporphyrin III + Fe(2+) [RHEA:49572]
